One subsystem of AGORA2 Actinomyces odontolyticus ATCC 17982, a genome-scale metabolic model of Actinomyces odontolyticus ATCC 17982, version 2.01: 15 reactions and 12 genes.

- ATP + 2-deoxy-D-ribose => 2-deoxy-D-ribose 5-phosphate(2-) + ADP + H+ in the cytosol. Deoxyribokinase (EC 2.7.1.15), encoded by 411466.7.peg.986. Rhea 30874; KEGG R02750; MetaNetX MNXR97781.
- 2-deoxy-D-ribose 5-phosphate(2-) <=> Acetaldehyde + Glyceraldehyde 3-phosphate in the cytosol. 2-Deoxy-D-ribose-5-phosphate acetaldehyde-lyase (EC 4.1.2.4), encoded by 411466.7.peg.231. MetaNetX MNXR50871.
- Glyceraldehyde 3-phosphate + Sedoheptulose 7-phosphate <=> D-Erythrose 4-phosphate + D-Fructose 6-phosphate in the cytosol. Transaldolase (EC 2.2.1.2), encoded by 411466.7.1893_41.peg. KEGG R01827; MetaNetX MNXR104715.
- Sedoheptulose 1,7-bisphosphate <=> Dihydroxyacetone phosphate + D-Erythrose 4-phosphate in the cytosol. Sedoheptulose 1,7-bisphosphate D-glyceraldehyde-3-phosphate-lyase (EC 4.1.2.13), encoded by 411466.7.peg.373. MetaNetX MNXR2186.
- D-Erythrose 4-phosphate + D-xylulose 5-phosphate(2-) <=> D-Fructose 6-phosphate + Glyceraldehyde 3-phosphate in the cytosol. Transketolase (EC 2.2.1.1), encoded by 411466.7.1203_42.peg. KEGG R01830; MetaNetX MNXR104869.
- alpha-D-Ribose 5-phosphate + D-xylulose 5-phosphate(2-) <=> Glyceraldehyde 3-phosphate + Sedoheptulose 7-phosphate in the cytosol. Transketolase (EC 2.2.1.1), encoded by 411466.7.1203_42.peg. MetaNetX MNXR104868.
- D-Glucose 6-phosphate + NADP+ => 6-phospho-D-glucono-1,5-lactone + H+ + NADPH in the cytosol. glucose 6-phosphate dehydrogenase, encoded by 411466.7.peg.1204.
- 6-phospho-D-glucono-1,5-lactone + H2O => 6-Phospho-D-gluconate + H+ in the cytosol. 6-Phosphogluconolactonase (EC 3.1.1.31), encoded by 411466.7.1206_31.peg. Rhea 12559; KEGG R02035; MetaNetX MNXR102539.
- 6-Phospho-D-gluconate + NADP+ => CO2 + NADPH + D-ribulose 5-phosphate(2-) in the cytosol. Phosphogluconate Dehydrogenase (EC 1.1.1.351, 1.1.1.44), encoded by 411466.7.667_18.peg. Rhea 10119; KEGG R01528; MetaNetX MNXR100389.
- D-ribulose 5-phosphate(2-) <=> D-xylulose 5-phosphate(2-) in the cytosol. Ribulose 5-Phosphate 3-Epimerase (EC 5.1.3.1), encoded by 411466.7.peg.1175. KEGG R01529; MetaNetX MNXR104083.
- ATP + D-ribose => ADP + H+ + alpha-D-Ribose 5-phosphate in the cytosol. Ribokinase (EC 2.7.1.15), encoded by 411466.7.peg.986. MetaNetX MNXR103431.
- ATP + alpha-D-Ribose 5-phosphate <=> AMP + H+ + 5-Phospho-alpha-D-ribose 1-diphosphate in the cytosol. Phosphoribosylpyrophosphate Synthetase (EC 2.7.6.1), encoded by 411466.7.peg.1933. MetaNetX MNXR103215.
- ATP + D-ribulose => ADP + H+ + D-ribulose 5-phosphate(2-) in the cytosol. D-Ribulokinase (EC 2.7.1.47), encoded by 411466.7.peg.558.
- ATP + L-Ribulose => ADP + H+ + L-Ribulose 5-phosphate in the cytosol. L-ribulokinase (L-ribulose) (EC 2.7.1.16), encoded by 411466.7.peg.558. MetaNetX MNXR5448.
- ATP + D-xylulose => ADP + H+ + D-xylulose 5-phosphate(2-) in the cytosol. Xylulokinase (EC 2.7.1.17), encoded by 411466.7.peg.598. KEGG R01639; MetaNetX MNXR105255.

Subsystem: Pentose phosphate pathway